Tetrahydrofolate interconversion in Monoraphidium neglectum

Class: One-carbon metabolism. Proteins placed by automatic annotation (unreviewed entries).

Member: glycine hydroxymethyltransferase (EC 2.1.2.1). Genes: MNEG_14253 (A0A0D2J0Z5), MNEG_4547 (A0A0D2JXP5), MNEG_11768 (A0A0D2MN96)
  (6R)-5,10-methylene-5,6,7,8-tetrahydrofolate + glycine + H2O = (6S)-5,6,7,8-tetrahydrofolate + L-serine [RHEA:15481]
Member: formate--tetrahydrofolate ligase (EC 6.3.4.3). Genes: MNEG_3434 (A0A0D2MPA0)
  (6S)-5,6,7,8-tetrahydrofolate + formate + ATP = (6R)-10-formyltetrahydrofolate + ADP + phosphate [RHEA:20221]
Other members. Genes: MNEG_0187 (A0A0D2KCH0)
